RNA biosynthesis > DNA-dependent RNA polymerase (Pol) complexes > Pol I-V shared regulatory components > subunit 5
Hordeum vulgare, MapMan bin assignment (PLAZA 5.0)

Identifier: 15.1.6.3
Parent bin: RNA biosynthesis > DNA-dependent RNA polymerase (Pol) complexes > Pol I-V shared regulatory components

Genes assigned to this bin (5):
Horvu_MOREX_2H01G508500 Horvu_MOREX_2H01G508700 Horvu_MOREX_3H01G480400 Horvu_MOREX_4H01G171200 Horvu_MOREX_5H01G233000
